C4 acid pathway in Oryza barthii

Class: Photosynthesis. Proteins placed by automatic annotation (unreviewed entries).

Member: glycine transaminase (EC 2.6.1.4); alanine--glyoxylate transaminase (EC 2.6.1.44). Genes: OBART07G00640 (A0A0D3GLE8)
  glycine + 2-oxoglutarate = glyoxylate + L-glutamate [RHEA:14089]
  glyoxylate + L-alanine = glycine + pyruvate [RHEA:24248]
Member: alanine transaminase (EC 2.6.1.2). Genes: OBART10G08610 (A0A0D3HD76)
  L-alanine + 2-oxoglutarate = pyruvate + L-glutamate [RHEA:19453]
Other members. Genes: OBART03G06120 (A0A0D3FEP2), OBART07G22330 (A0A0D3GTK1), OBART09G11360 (A0A0D3H774), OBART10G08610 (A0A0D3HD77), OBART10G08620 (A0A0D3HD78)
